Organism: Paenibacillus amylolyticus. Proteins placed by automatic annotation (unreviewed entries).

Sub-pathway: prephenate from chorismate
Step 1 of 1: chorismate mutase (EC 5.4.99.5). Genes: aroH (EC604_20885, A0A5M9WXA6)
  chorismate = prephenate [RHEA:13897]

Pathway: prephenate biosynthesis (metabolic intermediate biosynthesis) in Paenibacillus amylolyticus.
